Tetrahydrofolate biosynthesis in Campylobacter gracilis RM3268

Class: Cofactor biosynthesis. Proteins placed by automatic annotation (unreviewed entries).

Other members. Genes: folK (CAMGR0001_2489, C8PFD6)
